Organism: Baudoinia panamericana UAMH 10762. Proteins placed by automatic annotation (unreviewed entries).

Sub-pathway: protoheme from protoporphyrin-IX
Step 1 of 1: protoporphyrin ferrochelatase (EC 4.98.1.1). Genes: BAUCODRAFT_146184 (M2MQV7)
  heme b + 2 H(+) = protoporphyrin IX + Fe(2+) [RHEA:22584]

Pathway: protoheme biosynthesis (porphyrin-containing compound metabolism) in Baudoinia panamericana UAMH 10762.
